Galactose metabolism in Xanthomonas campestris pv. campestris str. B100

Class: Carbohydrate metabolism. Proteins placed by automatic annotation (unreviewed entries).

Member: UDP-glucose 4-epimerase (EC 5.1.3.2). Genes: galE (XCCB100_3882, B0RWL0)
  UDP-alpha-D-glucose = UDP-alpha-D-galactose [RHEA:22168]
